Organism: Gossypium raimondii

Inferred computationally, by protein orthology, from the curated rice pathway; names of forms and residue numbers follow that pathway's proteins.

Steps:

(1) 2'-hydroxygenistein+dimethylallyl-PP->2,3-dehydrokievitone+diphosphate
Equation: 2'-hydroxygenistein + DMAPP -> 2,3-dehydrokievitone + PPi
Compartment: cytosol
Enzyme or catalyst: Homologues of polyprenyl synthetase (LOC_OS01G50760.1) [plastid stroma], dimethylallyltranstransferase activity (EC 2.5.1.1)
Where:
  DMAPP = prenyl diphosphate
  Homologues of polyprenyl synthetase (LOC_OS01G50760.1) = any of LOC105769428, LOC105782206

Members (2): LOC105769428, LOC105782206

Name of the pathway: Kievitone biosynthesis
Plant Reactome R-GRA-1119569

Part of: Secondary metabolism